Erythritol degradation in Candidatus Aquarickettsia rohweri

Class: Carbohydrate metabolism. Proteins placed by automatic annotation (unreviewed entries).

Member: L-erythrulose-1-phosphate isomerase (EC 5.3.1.33). Genes: tpiA (EIC27_03350, A0A429XLF8)
  L-erythrulose 1-phosphate = D-erythrulose 4-phosphate [RHEA:49588]
